phosphatidate metabolism, as a signaling molecule

Organism: Zea mays M37W
Source: MaizeGDB_E2P2_M37W E2P2 pathway table (computationally predicted pathway/genome database)

Reaction steps:
1. a 1,2-diacyl-sn-glycerol 3-diphosphate + H2O => a phosphatidate + phosphate + H+ (EC 3.6.1.75; RXN-11277)
   no enzyme is linked to this step in the database
   follows step 5
2. a 1-phosphatidyl-1D-myo-inositol 4,5-bisphosphate + H2O => a 1,2-diacyl-sn-glycerol + D-myo-inositol (1,4,5)-trisphosphate + H+ (EC 3.1.4.11; 3.1.4.11-RXN)
   enzyme: phosphoinositide phospholipase C, encoded by Zm00032ab013920, Zm00032ab115140, Zm00032ab236700, Zm00032ab236720, Zm00032ab411100
3. ATP + a 1,2-diacyl-sn-glycerol => H+ + a phosphatidate + ADP (EC 2.7.1.107; DIACYLGLYKIN-RXN)
   enzyme: diacylglycerol kinase (ATP), encoded by Zm00032ab002040, Zm00032ab020460, Zm00032ab020920, Zm00032ab030620, Zm00032ab064440, Zm00032ab071770, Zm00032ab090240, Zm00032ab105350, Zm00032ab128490, Zm00032ab155280, Zm00032ab211530, Zm00032ab266360, Zm00032ab331700, Zm00032ab429760, Zm00032ab431310, Zm00032ab431520
4. a phosphatidylcholine + H2O => a phosphatidate + choline + H+ (EC 3.1.4.4; PHOSCHOL-RXN)
   enzyme: phospholipase D, encoded by Zm00032ab001530, Zm00032ab019270, Zm00032ab021940, Zm00032ab049670, Zm00032ab100560, Zm00032ab102820, Zm00032ab107340, Zm00032ab107370, Zm00032ab125970, Zm00032ab185750, Zm00032ab191140, Zm00032ab237980, Zm00032ab244210, Zm00032ab283640, Zm00032ab286560, Zm00032ab294950, Zm00032ab297880, Zm00032ab329350, Zm00032ab346700, Zm00032ab351870, Zm00032ab354990, Zm00032ab402780, Zm00032ab409200
5. a phosphatidate + ATP <=> a 1,2-diacyl-sn-glycerol 3-diphosphate + ADP (EC 2.7.4; RXN-13336)
   no enzyme is linked to this step in the database
   follows step 1, 3

Genes (44): Zm00032ab013920, Zm00032ab115140, Zm00032ab236700, Zm00032ab236720, Zm00032ab411100, Zm00032ab002040, Zm00032ab020460, Zm00032ab020920, Zm00032ab030620, Zm00032ab064440, Zm00032ab071770, Zm00032ab090240, Zm00032ab105350, Zm00032ab128490, Zm00032ab155280, Zm00032ab211530, Zm00032ab266360, Zm00032ab331700, Zm00032ab429760, Zm00032ab431310, Zm00032ab431520, Zm00032ab001530, Zm00032ab019270, Zm00032ab021940, Zm00032ab049670, Zm00032ab100560, Zm00032ab102820, Zm00032ab107340, Zm00032ab107370, Zm00032ab125970, Zm00032ab185750, Zm00032ab191140, Zm00032ab237980, Zm00032ab244210, Zm00032ab283640, Zm00032ab286560, Zm00032ab294950, Zm00032ab297880, Zm00032ab329350, Zm00032ab346700, Zm00032ab351870, Zm00032ab354990, Zm00032ab402780, Zm00032ab409200

Identifier: PWY-7039
Synonyms: PA metabolism
Pathway class: Phospholipid Biosynthesis
Evidence in the reference record: computational

Summary (from the reference record of this pathway):
Phosphatidate (PA) is an intermediate in structural lipid biosynthesis (see phospholipid biosynthesis II and triacylglycerol biosynthesis). PA has also emerged as an important second messenger in plants as it was known for animals. In plants, PA is rapidly and transiently generated in response to a number of biotic (pathogens) and abiotic (such as cold and salt stress) stimulates (reviewed in [PMID 16023886]). Using a so-called differential labeling method, it was shown that there are two pathways, the phospholipase C and diacylglycerol kinase pathway (PLC pathway), and the phospholipase D pathway (PLD pathway), that generate PA as a signaling molecule in response to environmental signals (reviewed in [PMID 19394438]). In the PLC pathway, phosphatidylinositol-4,5-bisphosphate, derived from phosphatidylinositol, is converted to diacylglycerol which is rapidly phosphorylated to PA. In the PLD pathway, PA is directly formed from structural lipid phosphatidylcholine. The two pathways are differentially activated in response to different stimulates [PMID 16023886]. Once formed, PA can be further converted to diacylglycerol pyrophosphate (DGPP) by PA kinase (reviewed in [PMID 16469533]). This is a possible mechanism in PA attenuation. Interestingly, mammals do not seem to have PA kinase activity.
